# Butanoate metabolism - Granulibacter bethesdensis NIH3.1
KEGG pathway gbc00650
Organism: Granulibacter bethesdensis NIH3.1 (Prokaryotes > Bacteria > Alphaproteobacteria > Granulibacter)
The steps and any description are KEGG's general ones. This genome's genes are matched to them by orthology.
Class: Metabolism > Carbohydrate metabolism

Reactions:
* Acetyl-CoA <=> Acetoacetyl-CoA. 2 Acetyl-CoA <=> CoA + Acetoacetyl-CoA (R00238, EC 2.3.1.9). Catalysed by acetyl-CoA C-acetyltransferase: GbCGDNIH3_0447.
* Succinate semialdehyde => Succinate. Succinate semialdehyde + NAD+ + H2O <=> Succinate + NADH + H+ (R00713, EC 1.2.1.16). Catalysed by succinate-semialdehyde dehydrogenase / glutarate-semialdehyde dehydrogenase: GbCGDNIH3_1537.
* Succinate semialdehyde => Succinate. Succinate semialdehyde + NADP+ + H2O <=> Succinate + NADPH + H+ (R00714, EC 1.2.1.16, 1.2.1.79). Catalysed by succinate-semialdehyde dehydrogenase / glutarate-semialdehyde dehydrogenase: GbCGDNIH3_1537.
* Succinate <=> Fumarate. Quinone + Succinate <=> Hydroquinone + Fumarate (R02164, EC 1.3.5.1). Catalysed by succinate dehydrogenase flavoprotein subunit: GbCGDNIH3_2078; succinate dehydrogenase iron-sulfur subunit: GbCGDNIH3_2077; succinate dehydrogenase cytochrome b subunit: GbCGDNIH3_2080; succinate dehydrogenase membrane anchor subunit: GbCGDNIH3_2079.
* Pyruvate => (S)-2-Acetolactate. (S)-2-Acetolactate + CO2 <=> 2 Pyruvate (R00226, EC 2.2.1.6). Catalysed by acetolactate synthase I/II/III large subunit: GbCGDNIH3_1481; acetolactate synthase I/III small subunit: GbCGDNIH3_1480.
* (S)-3-Hydroxybutanoyl-CoA <=> Acetoacetyl-CoA. (S)-3-Hydroxybutanoyl-CoA + NADP+ <=> Acetoacetyl-CoA + NADPH + H+ (R01976, EC 1.1.1.157). Catalysed by 3-hydroxybutyryl-CoA dehydrogenase: GbCGDNIH3_2092.
* (R)-3-Hydroxybutanoyl-CoA <=> Acetoacetyl-CoA. (R)-3-Hydroxybutanoyl-CoA + NADP+ <=> Acetoacetyl-CoA + NADPH + H+ (R01977, EC 1.1.1.36). Catalysed by acetoacetyl-CoA reductase: GbCGDNIH3_0449.
* (R)-3-Hydroxybutanoyl-CoA <=> Poly-beta-hydroxybutyrate. n (R)-3-Hydroxybutanoyl-CoA <=> Poly-beta-hydroxybutyrate + n CoA (R04254, EC 2.3.1.304). Catalysed by poly[(R)-3-hydroxyalkanoate] polymerase subunit PhaC: GbCGDNIH3_1432, GbCGDNIH3_1995.

Compounds on the reference map, across all species:
Pyruvate; Acetyl-CoA; L-Glutamate; 2-Oxoglutarate; Succinate; Succinyl-CoA; Fumarate; Methanol; Butanoyl-CoA; Acetoacetate; Acetone; Succinate semialdehyde; Butanoic acid; Acetoacetyl-CoA; 4-Aminobutanoate; (S)-3-Hydroxy-3-methylglutaryl-CoA; (R)-Malate; Diacetyl; (R)-Acetoin; Crotonoyl-CoA; 4-Hydroxybutanoic acid; (R)-3-Hydroxybutanoate; (S)-3-Hydroxybutanoyl-CoA; Maleic acid; Butanal; (S)-Acetoin; Propan-2-ol; Vinylacetyl-CoA; Glutaconyl-1-CoA; Butanoylphosphate; 2-Hydroxyglutarate; (R,R)-Butane-2,3-diol; (S,S)-Butane-2,3-diol; 2-Hydroxyglutaryl-CoA; (R)-3-Hydroxybutanoyl-CoA; (R)-3-((R)-3-Hydroxybutanoyloxy)butanoate; (S)-2-Acetolactate; 1-Butanol; Poly-beta-hydroxybutyrate; 3-Butynoate; 3-Butyn-1-al; 3-Butyn-1-ol; 4-Hydroxybutyryl-CoA; Methyl acetate; meso-2,3-Butanediol; Propane; Butane

Related pathways:
* Glycolysis / Gluconeogenesis; Citrate cycle (TCA cycle); Alanine, aspartate and glutamate metabolism; Arginine and proline metabolism; Pyruvate metabolism; Vitamin B6 metabolism
